NAD(+) biosynthesis in Metamycoplasma cloacale

Class: Cofactor biosynthesis. Proteins placed by automatic annotation (unreviewed entries).

Sub-pathway: nicotinate D-ribonucleotide from nicotinate
Step 1 of 1: nicotinate phosphoribosyltransferase (EC 6.3.4.21); nicotinate-nucleotide diphosphorylase (carboxylating) (EC 2.4.2.19). Genes: DK849_00815 (A0A2Z4LN12)
  5-phospho-alpha-D-ribose 1-diphosphate + nicotinate + ATP + H2O = nicotinate beta-D-ribonucleotide + ADP + phosphate + diphosphate [RHEA:36163]
  nicotinate beta-D-ribonucleotide + CO2 + diphosphate = quinolinate + 5-phospho-alpha-D-ribose 1-diphosphate + 2 H(+) [RHEA:12733]

Sub-pathway: deamido-NAD(+) from nicotinate D-ribonucleotide
Step 1 of 1: nicotinate-nucleotide adenylyltransferase (EC 2.7.7.18); bis(5'-nucleosyl)-tetraphosphatase (symmetrical) (EC 3.6.1.41). Genes: nadD (DK849_01445, A0A2Z4LMT7)
  nicotinate beta-D-ribonucleotide + ATP + H(+) = deamido-NAD(+) + diphosphate [RHEA:22860]
  P(1),P(4)-bis(5'-adenosyl) tetraphosphate + H2O = 2 ADP + 2 H(+) [RHEA:24252]

Sub-pathway: NAD(+) from deamido-NAD(+) (ammonia route)
Step 1 of 1: NAD(+) synthase (EC 6.3.1.5). Genes: nadE (DK849_01995, A0A2Z4LM59)
  deamido-NAD(+) + NH4(+) + ATP = AMP + diphosphate + NAD(+) + H(+) [RHEA:21188]
